Methylglyoxal degradation in Oxalicibacterium solurbis

Class: Secondary metabolite metabolism. Proteins placed by automatic annotation (unreviewed entries).

Sub-pathway: (R)-lactate from methylglyoxal
Step 2 of 2: hydroxyacylglutathione hydrolase (EC 3.1.2.6). Genes: gloB (GCM10011430_04410, A0A8J3F379)
  an S-(2-hydroxyacyl)glutathione + H2O = a 2-hydroxy carboxylate + glutathione + H(+) [RHEA:21864]
